EMBL GEMs Thiomicrorhabdus arctica DSM 13458: Glycerophospholipid metabolism
Organism: Thiomicrorhabdus arctica DSM 13458
136 reactions and 16 genes.
The model file names no subsystems; reactions are grouped by the subsystem or pathway that their identifiers have in BiGG, VMH, KEGG or MetaCyc, so a group may be only a fragment of its pathway.

reaction | equation | compartment | EC | gene rule | PMID
2AGPEAT120: 2-acyl-glycerophospho-ethanolamine acyltransferase (n-C12:0) | 2-Acyl-sn-glycero-3-phosphoethanolamine (n-C12:0) + ATP + Dodecanoate (n-C12:0) → AMP + Phosphatidylethanolamine (didodecanoyl, n-C12:0) + Diphosphate | cytosol | - | WP_019557788.1 or WP_019557789.1 | -
2AGPEAT140: 2-acyl-glycerophospho-ethanolamine acyltransferase (n-C14:0) | 2-Acyl-sn-glycero-3-phosphoethanolamine (n-C14:0) + ATP + Tetradecanoate (n-C14:0) → AMP + Phosphatidylethanolamine (ditetradecanoyl, n-C14:0) + Diphosphate | cytosol | - | WP_019557788.1 or WP_019557789.1 | -
2AGPEAT141: 2-acyl-glycerophospho-ethanolamine acyltransferase (n-C14:1) | 2-Acyl-sn-glycero-3-phosphoethanolamine (n-C14:1) + ATP + Tetradecenoate (n-C14:1) → AMP + Phosphatidylethanolamine (ditetradec-7-enoyl, n-C14:1) + Diphosphate | cytosol | - | WP_019557788.1 or WP_019557789.1 | -
2AGPEAT160: 2-acyl-glycerophospho-ethanolamine acyltransferase (n-C16:0) | 2-Acyl-sn-glycero-3-phosphoethanolamine (n-C16:0) + ATP + Hexadecanoate (n-C16:0) → AMP + Phosphatidylethanolamine (dihexadecanoyl, n-C16:0) + Diphosphate | cytosol | 2.3.1.40 | WP_019557788.1 or WP_019557789.1 | -
2AGPEAT161: 2-acyl-glycerophospho-ethanolamine acyltransferase (n-C16:1) | 2-Acyl-sn-glycero-3-phosphoethanolamine (n-C16:1) + ATP + Hexadecenoate (n-C16:1) → AMP + Phosphatidylethanolamine (dihexadec-9enoyl, n-C16:1) + Diphosphate | cytosol | - | WP_019557788.1 or WP_019557789.1 | -
2AGPEAT180: 2-acyl-glycerophospho-ethanolamine acyltransferase (n-C18:0) | 2-Acyl-sn-glycero-3-phosphoethanolamine (n-C18:0) + ATP + Octadecanoate (n-C18:0) → AMP + Phosphatidylethanolamine (dioctadecanoyl, n-C18:0) + Diphosphate | cytosol | 2.3.1.40 | WP_019557788.1 or WP_019557789.1 | -
2AGPEAT181: 2-acyl-glycerophospho-ethanolamine acyltransferase (n-C18:1) | 2-Acyl-sn-glycero-3-phosphoethanolamine (n-C18:1) + ATP + Octadecenoate (n-C18:1) → AMP + Phosphatidylethanolamine (dioctadec-11-enoyl, n-C18:1) + Diphosphate | cytosol | - | WP_019557788.1 or WP_019557789.1 | -
2AGPGAT120: 2-acyl-glycerophospho-glycerol acyltransferase (n-C12:0) | 2-Acyl-sn-glycero-3-phosphoglycerol (n-C12:0) + ATP + Dodecanoate (n-C12:0) → AMP + Phosphatidylglycerol (didodecanoyl, n-C12:0) + Diphosphate | cytosol | - | WP_019557788.1 or WP_019557789.1 | -
2AGPGAT140: 2-acyl-glycerophospho-glycerol acyltransferase (n-C14:0) | 2-Acyl-sn-glycero-3-phosphoglycerol (n-C14:0) + ATP + Tetradecanoate (n-C14:0) → AMP + Phosphatidylglycerol (ditetradecanoyl, n-C14:0) + Diphosphate | cytosol | - | WP_019557788.1 or WP_019557789.1 | -
2AGPGAT141: 2-acyl-glycerophospho-glycerol acyltransferase (n-C14:1) | 2-Acyl-sn-glycero-3-phosphoglycerol (n-C14:1) + ATP + Tetradecenoate (n-C14:1) → AMP + Phosphatidylglycerol (ditetradec-7-enoyl, n-C14:1) + Diphosphate | cytosol | - | WP_019557788.1 or WP_019557789.1 | -
2AGPGAT160: 2-acyl-glycerophospho-glycerol acyltransferase (n-C16:0) | 2-Acyl-sn-glycero-3-phosphoglycerol (n-C16:0) + ATP + Hexadecanoate (n-C16:0) → AMP + Phosphatidylglycerol (dihexadecanoyl, n-C16:0) + Diphosphate | cytosol | - | WP_019557788.1 or WP_019557789.1 | -
2AGPGAT161: 2-acyl-glycerophospho-glycerol acyltransferase (n-C16:1) | 2-Acyl-sn-glycero-3-phosphoglycerol (n-C16:1) + ATP + Hexadecenoate (n-C16:1) → AMP + Phosphatidylglycerol (dihexadec-9-enoyl, n-C16:1) + Diphosphate | cytosol | - | WP_019557788.1 or WP_019557789.1 | -
2AGPGAT180: 2-acyl-glycerophospho-glycerol acyltransferase (n-C18:0) | 2-Acyl-sn-glycero-3-phosphoglycerol (n-C18:0) + ATP + Octadecanoate (n-C18:0) → AMP + Phosphatidylglycerol (dioctadecanoyl, n-C18:0) + Diphosphate | cytosol | - | WP_019557788.1 or WP_019557789.1 | -
2AGPGAT181: 2-acyl-glycerophospho-glycerol acyltransferase (n-C18:1) | 2-Acyl-sn-glycero-3-phosphoglycerol (n-C18:1) + ATP + Octadecenoate (n-C18:1) → AMP + Phosphatidylglycerol (dioctadec-11-enoyl, n-C18:1) + Diphosphate | cytosol | - | WP_019557788.1 or WP_019557789.1 | -
ACPPAT120: Acyl-(acyl carrier protein):phosphate acyltransferase (C12:0) | Dodecanoyl-ACP (n-C12:0ACP) + H+ + Phosphate → Acyl carrier protein + Dodecanoly-phosphate (n-C12:0) | cytosol | - | WP_019556661.1 or (WP_019556657.1 and WP_019556661.1) | -
APG3PAT120: Acyl-phosphate:glycerol-3-phosphate acyltransferase (C12:0) | Dodecanoly-phosphate (n-C12:0) + Glycerol 3-phosphate → 1-dodecanoyl-sn-glycerol 3-phosphate + H+ + Phosphate | cytosol | - | WP_019557602.1 | -
AGPAT120: 1-tetradecanoyl-sn-glycerol 3-phosphate O-acyltransferase (n-C12:0) | 1-dodecanoyl-sn-glycerol 3-phosphate + Dodecanoyl-ACP (n-C12:0ACP) → Acyl carrier protein + 1,2-didodecanoyl-sn-glycerol 3-phosphate | cytosol | 2.3.1.51 | WP_019556008.1 | -
DASYN120: CDP-diacylglycerol synthetase (n-C12:0) | CTP + H+ + 1,2-didodecanoyl-sn-glycerol 3-phosphate → CDP-1,2-didodecanoylglycerol + Diphosphate | cytosol | 2.7.7.41 | WP_019556195.1 | -
PGSA120: Phosphatidylglycerol synthase (n-C12:0) | CDP-1,2-didodecanoylglycerol + Glycerol 3-phosphate → CMP + H+ + Phosphatidylglycerophosphate (didodecanoyl, n-C12:0) | cytosol | 2.7.8.5 | WP_019556557.1 | -
PGPP120: Phosphatidylglycerol phosphate phosphatase (n-C14:0) | H2O + Phosphatidylglycerophosphate (didodecanoyl, n-C12:0) → Phosphatidylglycerol (didodecanoyl, n-C12:0) + Phosphate | cytosol | 3.1.3.27 | WP_019556352.1 | -
PSSA120: Phosphatidylserine syntase (n-C12:0) | CDP-1,2-didodecanoylglycerol + L-Serine → CMP + H+ + Phosphatidylserine (didodecanoyl, n-C12:0) | cytosol | 2.7.8.8 | WP_019555814.1 | -
PSD120: Phosphatidylserine decarboxylase (n-C12:0) | H+ + Phosphatidylserine (didodecanoyl, n-C12:0) → CO2 + Phosphatidylethanolamine (didodecanoyl, n-C12:0) | cytosol | 4.1.1.65 | WP_019556364.1 | -
ACPPAT140: Acyl-(acyl carrier protein):phosphate acyltransferase (C14:0) | H+ + Myristoyl-ACP (n-C14:0ACP) + Phosphate → Acyl carrier protein + Tetradecanoyl-phosphate (n-C14:0) | cytosol | - | WP_019556661.1 or (WP_019556657.1 and WP_019556661.1) | -
APG3PAT140: Acyl-phosphate:glycerol-3-phosphate acyltransferase (C14:0) | Glycerol 3-phosphate + Tetradecanoyl-phosphate (n-C14:0) → 1-tetradecanoyl-sn-glycerol 3-phosphate + H+ + Phosphate | cytosol | - | WP_019557602.1 | -
AGPAT140: 1-tetradecanoyl-sn-glycerol 3-phosphate O-acyltransferase (n-C14:0) | 1-tetradecanoyl-sn-glycerol 3-phosphate + Myristoyl-ACP (n-C14:0ACP) → Acyl carrier protein + 1,2-ditetradecanoyl-sn-glycerol 3-phosphate | cytosol | 2.3.1.51 | WP_019556008.1 | -
DASYN140: CDP-diacylglycerol synthetase (n-C14:0) | CTP + H+ + 1,2-ditetradecanoyl-sn-glycerol 3-phosphate → CDP-1,2-ditetradecanoylglycerol + Diphosphate | cytosol | 2.7.7.41 | WP_019556195.1 | -
PGSA140: Phosphatidylglycerol synthase (n-C14:0) | CDP-1,2-ditetradecanoylglycerol + Glycerol 3-phosphate → CMP + H+ + Phosphatidylglycerophosphate (ditetradecanoyl, n-C14:0) | cytosol | - | WP_019556557.1 | -
PGPP140: Phosphatidylglycerol phosphate phosphatase (n-C14:0) | H2O + Phosphatidylglycerophosphate (ditetradecanoyl, n-C14:0) → Phosphatidylglycerol (ditetradecanoyl, n-C14:0) + Phosphate | cytosol | - | WP_019556352.1 | -
PSSA140: Phosphatidylserine syntase (n-C14:0) | CDP-1,2-ditetradecanoylglycerol + L-Serine → CMP + H+ + Phosphatidylserine (ditetradecanoyl, n-C14:0) | cytosol | - | - | -
PSD140: Phosphatidylserine decarboxylase (n-C14:0) | H+ + Phosphatidylserine (ditetradecanoyl, n-C14:0) → CO2 + Phosphatidylethanolamine (ditetradecanoyl, n-C14:0) | cytosol | - | WP_019556364.1 | -
ACPPAT141: Acyl-(acyl carrier protein):phosphate acyltransferase (C14:1) | H+ + Phosphate + Cis-tetradec-7-enoyl-[acyl-carrier protein] (n-C14:1) → Acyl carrier protein + Tetradecanoyl-phosphate (n-C14:1) | cytosol | - | WP_019556661.1 or (WP_019556657.1 and WP_019556661.1) | -
APG3PAT141: Acyl-phosphate:glycerol-3-phosphate acyltransferase (C14:1) | Glycerol 3-phosphate + Tetradecanoyl-phosphate (n-C14:1) → 1-tetradec-7-enoyl-sn-glycerol 3-phosphate + H+ + Phosphate | cytosol | - | WP_019557602.1 | -
AGPAT141: 1-tetradec-7-enoyl-sn-glycerol 3-phosphate O-acyltransferase (n-C14:1) | 1-tetradec-7-enoyl-sn-glycerol 3-phosphate + Cis-tetradec-7-enoyl-[acyl-carrier protein] (n-C14:1) → Acyl carrier protein + 1,2-ditetradec-7-enoyl-sn-glycerol 3-phosphate | cytosol | 2.3.1.51 | WP_019556008.1 | -
DASYN141: CDP-diacylglycerol synthetase (n-C14:1) | CTP + H+ + 1,2-ditetradec-7-enoyl-sn-glycerol 3-phosphate → CDP-1,2-ditetradec-7-enoylglycerol + Diphosphate | cytosol | 2.7.7.41 | WP_019556195.1 | -
PGSA141: Phosphatidylglycerol synthase (n-C14:1) | CDP-1,2-ditetradec-7-enoylglycerol + Glycerol 3-phosphate → CMP + H+ + Phosphatidylglycerophosphate (ditetradec-7-enoyl, n-C14:1) | cytosol | - | WP_019556557.1 | -
PGPP141: Phosphatidylglycerol phosphate phosphatase (n-C14:1) | H2O + Phosphatidylglycerophosphate (ditetradec-7-enoyl, n-C14:1) → Phosphatidylglycerol (ditetradec-7-enoyl, n-C14:1) + Phosphate | cytosol | - | WP_019556352.1 | -
PSSA141: Phosphatidylserine syntase (n-C14:1) | CDP-1,2-ditetradec-7-enoylglycerol + L-Serine → CMP + H+ + Phosphatidylserine (ditetradec-7-enoyl, n-C14:1) | cytosol | - | - | -
PSD141: Phosphatidylserine decarboxylase (n-C14:1) | H+ + Phosphatidylserine (ditetradec-7-enoyl, n-C14:1) → CO2 + Phosphatidylethanolamine (ditetradec-7-enoyl, n-C14:1) | cytosol | - | WP_019556364.1 | -
ACPPAT160: Acyl-(acyl carrier protein):phosphate acyltransferase (C16:0) | H+ + Palmitoyl-ACP (n-C16:0ACP) + Phosphate → Acyl carrier protein + Hexadecanoyl-phosphate (n-C16:0) | cytosol | - | WP_019556661.1 or (WP_019556657.1 and WP_019556661.1) | -
APG3PAT160: Acyl-phosphate:glycerol-3-phosphate acyltransferase (C16:0) | Glycerol 3-phosphate + Hexadecanoyl-phosphate (n-C16:0) → 1-hexadecanoyl-sn-glycerol 3-phosphate + H+ + Phosphate | cytosol | - | WP_019557602.1 | -
AGPAT160: 1-hexadecanoyl-sn-glycerol 3-phosphate O-acyltransferase (n-C16:0) | 1-hexadecanoyl-sn-glycerol 3-phosphate + Palmitoyl-ACP (n-C16:0ACP) → Acyl carrier protein + 1,2-dihexadecanoyl-sn-glycerol 3-phosphate | cytosol | 2.3.1.51 | WP_019556008.1 or WP_019557040.1 | -
DASYN160: CDP-diacylglycerol synthetase (n-C16:0) | CTP + H+ + 1,2-dihexadecanoyl-sn-glycerol 3-phosphate → CDP-1,2-dihexadecanoylglycerol + Diphosphate | cytosol | 2.7.7.41 | WP_019556195.1 | -
PGSA160: Phosphatidylglycerol synthase (n-C16:0) | CDP-1,2-dihexadecanoylglycerol + Glycerol 3-phosphate → CMP + H+ + Phosphatidylglycerophosphate (dihexadecanoyl, n-C16:0) | cytosol | 2.7.8.5 | WP_019556557.1 | -
PGPP160: Phosphatidylglycerol phosphate phosphatase (n-C16:0) | H2O + Phosphatidylglycerophosphate (dihexadecanoyl, n-C16:0) → Phosphatidylglycerol (dihexadecanoyl, n-C16:0) + Phosphate | cytosol | 3.1.3.27 | WP_019556352.1 | -
PSSA160: Phosphatidylserine syntase (n-C16:0) | CDP-1,2-dihexadecanoylglycerol + L-Serine → CMP + H+ + Phosphatidylserine (dihexadecanoyl, n-C16:0) | cytosol | 2.7.8.8 | WP_019555814.1 | -
PSD160: Phosphatidylserine decarboxylase (n-C16:0) | H+ + Phosphatidylserine (dihexadecanoyl, n-C16:0) → CO2 + Phosphatidylethanolamine (dihexadecanoyl, n-C16:0) | cytosol | 4.1.1.65 | WP_019556364.1 | -
ACPPAT161: Acyl-(acyl carrier protein):phosphate acyltransferase (C16:1) | H+ + Cis-hexadec-9-enoyl-[acyl-carrier protein] (n-C16:1) + Phosphate → Acyl carrier protein + Hexadecanoyl-phosphate (n-C16:1) | cytosol | - | WP_019556661.1 or (WP_019556657.1 and WP_019556661.1) | -
APG3PAT161: Acyl-phosphate:glycerol-3-phosphate acyltransferase (C16:1) | Glycerol 3-phosphate + Hexadecanoyl-phosphate (n-C16:1) → 1-hexadec-9-enoyl-sn-glycerol 3-phosphate + H+ + Phosphate | cytosol | - | WP_019557602.1 | -
AGPAT161: 1-hexadec-7-enoyl-sn-glycerol 3-phosphate O-acyltransferase (n-C16:1) | 1-hexadec-9-enoyl-sn-glycerol 3-phosphate + Cis-hexadec-9-enoyl-[acyl-carrier protein] (n-C16:1) → Acyl carrier protein + 1,2-dihexadec-9-enoyl-sn-glycerol 3-phosphate | cytosol | 2.3.1.51 | WP_019556008.1 | -
DASYN161: CDP-diacylglycerol synthetase (n-C16:1) | CTP + H+ + 1,2-dihexadec-9-enoyl-sn-glycerol 3-phosphate → CDP-1,2-dihexadec-9-enoylglycerol + Diphosphate | cytosol | 2.7.7.41 | WP_019556195.1 | -
PGSA161: Phosphatidylglycerol synthase (n-C16:1) | CDP-1,2-dihexadec-9-enoylglycerol + Glycerol 3-phosphate → CMP + H+ + Phosphatidylglycerophosphate (dihexadec-9-enoyl, n-C16:1) | cytosol | 2.7.8.5 | WP_019556557.1 | -
PGPP161: Phosphatidylglycerol phosphate phosphatase (n-C16:1) | H2O + Phosphatidylglycerophosphate (dihexadec-9-enoyl, n-C16:1) → Phosphatidylglycerol (dihexadec-9-enoyl, n-C16:1) + Phosphate | cytosol | 3.1.3.27 | WP_019556352.1 | -
PSSA161: Phosphatidylserine syntase (n-C16:1) | CDP-1,2-dihexadec-9-enoylglycerol + L-Serine → CMP + H+ + Phosphatidylserine (dihexadec-9-enoyl, n-C16:1) | cytosol | 2.7.8.8 | WP_019555814.1 | -
PSD161: Phosphatidylserine decarboxylase (n-C16:1) | H+ + Phosphatidylserine (dihexadec-9-enoyl, n-C16:1) → CO2 + Phosphatidylethanolamine (dihexadec-9enoyl, n-C16:1) | cytosol | 4.1.1.65 | WP_019556364.1 | -
ACPPAT180: Acyl-(acyl carrier protein):phosphate acyltransferase (C18:0) | H+ + Octadecanoyl-ACP (n-C18:0ACP) + Phosphate → Acyl carrier protein + Octadecanoyl-phosphate (n-C18:0) | cytosol | - | WP_019556661.1 or (WP_019556657.1 and WP_019556661.1) | -
APG3PAT180: Acyl-phosphate:glycerol-3-phosphate acyltransferase (C18:0) | Glycerol 3-phosphate + Octadecanoyl-phosphate (n-C18:0) → 1-octadecanoyl-sn-glycerol 3-phosphate + H+ + Phosphate | cytosol | - | WP_019557602.1 | -
AGPAT180: 1-octadecanoyl-sn-glycerol 3-phosphate O-acyltransferase (n-C18:0) | 1-octadecanoyl-sn-glycerol 3-phosphate + Octadecanoyl-ACP (n-C18:0ACP) → Acyl carrier protein + 1,2-dioctadecanoyl-sn-glycerol 3-phosphate | cytosol | 2.3.1.51 | WP_019556008.1 | -
DASYN180: CDP-diacylglycerol synthetase (n-C18:0) | CTP + H+ + 1,2-dioctadecanoyl-sn-glycerol 3-phosphate → CDP-1,2-dioctadecanoylglycerol + Diphosphate | cytosol | 2.7.7.41 | WP_019556195.1 | -
PGSA180: Phosphatidylglycerol synthase (n-C18:0) | CDP-1,2-dioctadecanoylglycerol + Glycerol 3-phosphate → CMP + H+ + Phosphatidylglycerophosphate (dioctadecanoyl, n-C18:0) | cytosol | 2.7.8.5 | WP_019556557.1 | -
PGPP180: Phosphatidylglycerol phosphate phosphatase (n-C18:0) | H2O + Phosphatidylglycerophosphate (dioctadecanoyl, n-C18:0) → Phosphatidylglycerol (dioctadecanoyl, n-C18:0) + Phosphate | cytosol | 3.1.3.27 | WP_019556352.1 | -
PSSA180: Phosphatidylserine syntase (n-C18:0) | CDP-1,2-dioctadecanoylglycerol + L-Serine → CMP + H+ + Phosphatidylserine (dioctadecanoyl, n-C18:0) | cytosol | 2.7.8.8 | WP_019555814.1 | -
PSD180: Phosphatidylserine decarboxylase (n-C18:0) | H+ + Phosphatidylserine (dioctadecanoyl, n-C18:0) → CO2 + Phosphatidylethanolamine (dioctadecanoyl, n-C18:0) | cytosol | 4.1.1.65 | WP_019556364.1 | -
ACPPAT181: Acyl-(acyl carrier protein):phosphate acyltransferase (C18:1) | H+ + Cis-octadec-11-enoyl-[acyl-carrier protein] (n-C18:1) + Phosphate → Acyl carrier protein + Octadecanoyl-phosphate (n-C18:1) | cytosol | - | WP_019556661.1 or (WP_019556657.1 and WP_019556661.1) | -
APG3PAT181: Acyl-phosphate:glycerol-3-phosphate acyltransferase (C18:1) | Glycerol 3-phosphate + Octadecanoyl-phosphate (n-C18:1) → 1-octadec-11-enoyl-sn-glycerol 3-phosphate + H+ + Phosphate | cytosol | - | WP_019557602.1 | -
AGPAT181: 1-octadec-7-enoyl-sn-glycerol 3-phosphate O-acyltransferase (n-C18:1) | 1-octadec-11-enoyl-sn-glycerol 3-phosphate + Cis-octadec-11-enoyl-[acyl-carrier protein] (n-C18:1) → Acyl carrier protein + 1,2-dioctadec-11-enoyl-sn-glycerol 3-phosphate | cytosol | 2.3.1.51 | WP_019556008.1 | -
DASYN181: CDP-diacylglycerol synthetase (n-C18:1) | CTP + H+ + 1,2-dioctadec-11-enoyl-sn-glycerol 3-phosphate → CDP-1,2-dioctadec-11-enoylglycerol + Diphosphate | cytosol | 2.7.7.41 | WP_019556195.1 | -
PGSA181: Phosphatidylglycerol synthase (n-C18:1) | CDP-1,2-dioctadec-11-enoylglycerol + Glycerol 3-phosphate → CMP + H+ + Phosphatidylglycerophosphate (dioctadec-11-enoyl, n-C18:1) | cytosol | 2.7.8.5 | WP_019556557.1 | -
PGPP181: Phosphatidylglycerol phosphate phosphatase (n-C18:1) | H2O + Phosphatidylglycerophosphate (dioctadec-11-enoyl, n-C18:1) → Phosphatidylglycerol (dioctadec-11-enoyl, n-C18:1) + Phosphate | cytosol | 3.1.3.27 | WP_019556352.1 | -
PSSA181: Phosphatidylserine syntase (n-C18:1) | CDP-1,2-dioctadec-11-enoylglycerol + L-Serine → CMP + H+ + Phosphatidylserine (dioctadec-11-enoyl, n-C18:1) | cytosol | 2.7.8.8 | WP_019555814.1 | -
PSD181: Phosphatidylserine decarboxylase (n-C18:1) | H+ + Phosphatidylserine (dioctadec-11-enoyl, n-C18:1) → CO2 + Phosphatidylethanolamine (dioctadec-11-enoyl, n-C18:1) | cytosol | 4.1.1.65 | WP_019556364.1 | -
G3PD2_1: Glycerol-3-phosphate dehydrogenase (NADP) | Dihydroxyacetone phosphate + H+ + NADPH → Glycerol 3-phosphate + NADP+ | cytosol | 1.1.1.94 | WP_019557347.1 | -
GPDDA2: Glycerophosphodiester phosphodiesterase (Glycerophosphoethanolamine) | Sn-Glycero-3-phosphoethanolamine + H2O → Ethanolamine + Glycerol 3-phosphate + H+ | cytosol | 3.1.4.46 | WP_019556504.1 | -
PGPP120pp: Phosphatidylglycerol phosphate phosphatase (periplasm, n-C14:0) | H2O + Phosphatidylglycerophosphate (didodecanoyl, n-C12:0) → Phosphatidylglycerol (didodecanoyl, n-C12:0) + Phosphate | periplasm | 3.1.3.27 | WP_019556352.1 | -
PLIPA1G120pp: Phospholipase A1 (phosphatidylglycerol, n-C12:0) (periplasm) | H2O + Phosphatidylglycerol (didodecanoyl, n-C12:0) → 2-Acyl-sn-glycero-3-phosphoglycerol (n-C12:0) + Dodecanoate (n-C12:0) + H+ | periplasm | - | WP_019557332.1 | -
PLIPA2G120pp: Phospholipase A2 (phosphatidylglycerol, n-C12:0) (periplasm) | H2O + Phosphatidylglycerol (didodecanoyl, n-C12:0) → 1-Acyl-sn-glycero-3-phosphoglycerol (n-C12:0) + Dodecanoate (n-C12:0) + H+ | periplasm | - | WP_019557332.1 | -
LPLIPAL1G120pp: Lysophospholipase L1 (2-acylglycerophosphoglycerol, n-C12:0) (periplasm) | 1-Acyl-sn-glycero-3-phosphoglycerol (n-C12:0) + H2O → Dodecanoate (n-C12:0) + Glycerophosphoglycerol + H+ | periplasm | - | WP_019555856.1 | -
GPDDA4pp: Glycerophosphodiester phosphodiesterase (Glycerophosphoglycerol) | Glycerophosphoglycerol + H2O → Glycerol + Glycerol 3-phosphate + H+ | periplasm | 3.1.4.46 | - | -
PGPP140pp: Phosphatidylglycerol phosphate phosphatase (periplasm, n-C14:0) | H2O + Phosphatidylglycerophosphate (ditetradecanoyl, n-C14:0) → Phosphatidylglycerol (ditetradecanoyl, n-C14:0) + Phosphate | periplasm | - | WP_019556352.1 | -
PLIPA1G140pp: Phospholipase A1 (phosphatidylglycerol, n-C14:0) (periplasm) | H2O + Phosphatidylglycerol (ditetradecanoyl, n-C14:0) → 2-Acyl-sn-glycero-3-phosphoglycerol (n-C14:0) + H+ + Tetradecanoate (n-C14:0) | periplasm | - | WP_019557332.1 | -
PLIPA2G140pp: Phospholipase A2 (phosphatidylglycerol, n-C14:0) (periplasm) | H2O + Phosphatidylglycerol (ditetradecanoyl, n-C14:0) → 1-Acyl-sn-glycero-3-phosphoglycerol (n-C14:0) + H+ + Tetradecanoate (n-C14:0) | periplasm | - | WP_019557332.1 | -
LPLIPAL1G140pp: Lysophospholipase L1 (2-acylglycerophosphoglycerol, n-C14:0) (periplasm) | 1-Acyl-sn-glycero-3-phosphoglycerol (n-C14:0) + H2O → Glycerophosphoglycerol + H+ + Tetradecanoate (n-C14:0) | periplasm | - | WP_019555856.1 | -
PGPP141pp: Phosphatidylglycerol phosphate phosphatase (periplasm, n-C14:1) | H2O + Phosphatidylglycerophosphate (ditetradec-7-enoyl, n-C14:1) → Phosphatidylglycerol (ditetradec-7-enoyl, n-C14:1) + Phosphate | periplasm | - | WP_019556352.1 | -
PLIPA1G141pp: Phospholipase A1 (phosphatidylglycerol, n-C14:1) (periplasm) | H2O + Phosphatidylglycerol (ditetradec-7-enoyl, n-C14:1) → 2-Acyl-sn-glycero-3-phosphoglycerol (n-C14:1) + H+ + Tetradecenoate (n-C14:1) | periplasm | - | WP_019557332.1 | -
PLIPA2G141pp: Phospholipase A2 (phosphatidylglycerol, n-C14:1) (periplasm) | H2O + Phosphatidylglycerol (ditetradec-7-enoyl, n-C14:1) → 1-Acyl-sn-glycero-3-phosphoglycerol (n-C14:1) + H+ + Tetradecenoate (n-C14:1) | periplasm | - | WP_019557332.1 | -
LPLIPAL1G141pp: Lysophospholipase L1 (2-acylglycerophosphoglycerol, n-C14:1) (periplasm) | 1-Acyl-sn-glycero-3-phosphoglycerol (n-C14:1) + H2O → Glycerophosphoglycerol + H+ + Tetradecenoate (n-C14:1) | periplasm | - | WP_019555856.1 | -
PGPP160pp: Phosphatidylglycerol phosphate phosphatase (periplasm, n-C16:0) | H2O + Phosphatidylglycerophosphate (dihexadecanoyl, n-C16:0) → Phosphatidylglycerol (dihexadecanoyl, n-C16:0) + Phosphate | periplasm | 3.1.3.27 | WP_019556352.1 | -
PLIPA1G160pp: Phospholipase A1 (phosphatidylglycerol, n-C16:0) (periplasm) | H2O + Phosphatidylglycerol (dihexadecanoyl, n-C16:0) → 2-Acyl-sn-glycero-3-phosphoglycerol (n-C16:0) + H+ + Hexadecanoate (n-C16:0) | periplasm | - | WP_019557332.1 | -
PLIPA2G160pp: Phospholipase A2 (phosphatidylglycerol, n-C16:0) (periplasm) | H2O + Phosphatidylglycerol (dihexadecanoyl, n-C16:0) → 1-Acyl-sn-glycero-3-phosphoglycerol (n-C16:0) + H+ + Hexadecanoate (n-C16:0) | periplasm | - | WP_019557332.1 | -
LPLIPAL1G160pp: Lysophospholipase L1 (2-acylglycerophosphoglycerol, n-C16:0) (periplasm) | 1-Acyl-sn-glycero-3-phosphoglycerol (n-C16:0) + H2O → Glycerophosphoglycerol + H+ + Hexadecanoate (n-C16:0) | periplasm | - | WP_019555856.1 | -
PGPP161pp: Phosphatidylglycerol phosphate phosphatase (periplasm, n-C16:1) | H2O + Phosphatidylglycerophosphate (dihexadec-9-enoyl, n-C16:1) → Phosphatidylglycerol (dihexadec-9-enoyl, n-C16:1) + Phosphate | periplasm | 3.1.3.27 | WP_019556352.1 | -
PLIPA1G161pp: Phospholipase A1 (phosphatidylglycerol, n-C16:1) (periplasm) | H2O + Phosphatidylglycerol (dihexadec-9-enoyl, n-C16:1) → 2-Acyl-sn-glycero-3-phosphoglycerol (n-C16:1) + H+ + Hexadecenoate (n-C16:1) | periplasm | - | WP_019557332.1 | -
PLIPA2G161pp: Phospholipase A2 (phosphatidylglycerol, n-C16:1) (periplasm) | H2O + Phosphatidylglycerol (dihexadec-9-enoyl, n-C16:1) → 1-Acyl-sn-glycero-3-phosphoglycerol (n-C16:1) + H+ + Hexadecenoate (n-C16:1) | periplasm | - | WP_019557332.1 | -
LPLIPAL1G161pp: Lysophospholipase L1 (2-acylglycerophosphoglycerol, n-C16:1) (periplasm) | 1-Acyl-sn-glycero-3-phosphoglycerol (n-C16:1) + H2O → Glycerophosphoglycerol + H+ + Hexadecenoate (n-C16:1) | periplasm | - | WP_019555856.1 | -
PGPP180pp: Phosphatidylglycerol phosphate phosphatase (periplasm, n-C18:0) | H2O + Phosphatidylglycerophosphate (dioctadecanoyl, n-C18:0) → Phosphatidylglycerol (dioctadecanoyl, n-C18:0) + Phosphate | periplasm | 3.1.3.27 | WP_019556352.1 | -
PLIPA1G180pp: Phospholipase A1 (phosphatidylglycerol, n-C18:0) (periplasm) | H2O + Phosphatidylglycerol (dioctadecanoyl, n-C18:0) → 2-Acyl-sn-glycero-3-phosphoglycerol (n-C18:0) + H+ + Octadecanoate (n-C18:0) | periplasm | - | WP_019557332.1 | -
PLIPA2G180pp: Phospholipase A2 (phosphatidylglycerol, n-C18:0) (periplasm) | H2O + Phosphatidylglycerol (dioctadecanoyl, n-C18:0) → 1-Acyl-sn-glycero-3-phosphoglycerol (n-C18:0) + H+ + Octadecanoate (n-C18:0) | periplasm | - | WP_019557332.1 | -
LPLIPAL1G180pp: Lysophospholipase L1 (2-acylglycerophosphoglycerol, n-C18:0) (periplasm) | 1-Acyl-sn-glycero-3-phosphoglycerol (n-C18:0) + H2O → Glycerophosphoglycerol + H+ + Octadecanoate (n-C18:0) | periplasm | - | WP_019555856.1 | -
PGPP181pp: Phosphatidylglycerol phosphate phosphatase (periplasm, n-C18:1) | H2O + Phosphatidylglycerophosphate (dioctadec-11-enoyl, n-C18:1) → Phosphatidylglycerol (dioctadec-11-enoyl, n-C18:1) + Phosphate | periplasm | 3.1.3.27 | WP_019556352.1 | -
PLIPA1G181pp: Phospholipase A1 (phosphatidylglycerol, n-C18:1) (periplasm) | H2O + Phosphatidylglycerol (dioctadec-11-enoyl, n-C18:1) → 2-Acyl-sn-glycero-3-phosphoglycerol (n-C18:1) + H+ + Octadecenoate (n-C18:1) | periplasm | - | WP_019557332.1 | -
PLIPA2G181pp: Phospholipase A2 (phosphatidylglycerol, n-C18:1) (periplasm) | H2O + Phosphatidylglycerol (dioctadec-11-enoyl, n-C18:1) → 1-Acyl-sn-glycero-3-phosphoglycerol (n-C18:1) + H+ + Octadecenoate (n-C18:1) | periplasm | - | WP_019557332.1 | -
LPLIPAL1G181pp: Lysophospholipase L1 (2-acylglycerophosphoglycerol, n-C18:1) (periplasm) | 1-Acyl-sn-glycero-3-phosphoglycerol (n-C18:1) + H2O → Glycerophosphoglycerol + H+ + Octadecenoate (n-C18:1) | periplasm | - | WP_019555856.1 | -
PLIPA1E120pp: Phospholipase A1 (phosphatidylethanolamine, n-C12:0) (periplasm) | H2O + Phosphatidylethanolamine (didodecanoyl, n-C12:0) → 2-Acyl-sn-glycero-3-phosphoethanolamine (n-C12:0) + Dodecanoate (n-C12:0) + H+ | periplasm | - | WP_019557332.1 | -
PLIPA1E140pp: Phospholipase A1 (phosphatidylethanolamine, n-C14:0) (periplasm) | H2O + Phosphatidylethanolamine (ditetradecanoyl, n-C14:0) → 2-Acyl-sn-glycero-3-phosphoethanolamine (n-C14:0) + H+ + Tetradecanoate (n-C14:0) | periplasm | - | WP_019557332.1 | -
PLIPA1E141pp: Phospholipase A1 (phosphatidylethanolamine, n-C14:1) (periplasm) | H2O + Phosphatidylethanolamine (ditetradec-7-enoyl, n-C14:1) → 2-Acyl-sn-glycero-3-phosphoethanolamine (n-C14:1) + H+ + Tetradecenoate (n-C14:1) | periplasm | - | WP_019557332.1 | -
PLIPA1E160pp: Phospholipase A1 (phosphatidylethanolamine, n-C16:0) (periplasm) | H2O + Phosphatidylethanolamine (dihexadecanoyl, n-C16:0) → 2-Acyl-sn-glycero-3-phosphoethanolamine (n-C16:0) + H+ + Hexadecanoate (n-C16:0) | periplasm | 3.1.1.32 | WP_019557332.1 | -
PLIPA1E161pp: Phospholipase A1 (phosphatidylethanolamine, n-C16:1) (periplasm) | H2O + Phosphatidylethanolamine (dihexadec-9enoyl, n-C16:1) → 2-Acyl-sn-glycero-3-phosphoethanolamine (n-C16:1) + H+ + Hexadecenoate (n-C16:1) | periplasm | - | WP_019557332.1 | -
PLIPA1E180pp: Phospholipase A1 (phosphatidylethanolamine, n-C18:0) (periplasm) | H2O + Phosphatidylethanolamine (dioctadecanoyl, n-C18:0) → 2-Acyl-sn-glycero-3-phosphoethanolamine (n-C18:0) + H+ + Octadecanoate (n-C18:0) | periplasm | 3.1.1.32 | WP_019557332.1 | -
PLIPA1E181pp: Phospholipase A1 (phosphatidylethanolamine, n-C18:1) (periplasm) | H2O + Phosphatidylethanolamine (dioctadec-11-enoyl, n-C18:1) → 2-Acyl-sn-glycero-3-phosphoethanolamine (n-C18:1) + H+ + Octadecenoate (n-C18:1) | periplasm | - | WP_019557332.1 | -
PLIPA2A120pp: Phospholipase A2 (phosphatidate, n-C12:0) (periplasm) | H2O + 1,2-didodecanoyl-sn-glycerol 3-phosphate → 1-dodecanoyl-sn-glycerol 3-phosphate + Dodecanoate (n-C12:0) + H+ | periplasm | 3.1.1.4 | WP_019557332.1 | -
LPLIPAL1A120pp: Lysophospholipase L1 (2-acylglycerophosphotidate, n-C12:0) (periplasm) | 1-dodecanoyl-sn-glycerol 3-phosphate + H2O → Dodecanoate (n-C12:0) + Glycerol 3-phosphate + H+ | periplasm | 3.1.1.5 | WP_019555856.1 | -
PLIPA2A140pp: Phospholipase A2 (phosphatidate, n-C14:0) (periplasm) | H2O + 1,2-ditetradecanoyl-sn-glycerol 3-phosphate → 1-tetradecanoyl-sn-glycerol 3-phosphate + H+ + Tetradecanoate (n-C14:0) | periplasm | 3.1.1.4 | WP_019557332.1 | -
LPLIPAL1A140pp: Lysophospholipase L1 (2-acylglycerophosphotidate, n-C14:0) (periplasm) | 1-tetradecanoyl-sn-glycerol 3-phosphate + H2O → Glycerol 3-phosphate + H+ + Tetradecanoate (n-C14:0) | periplasm | 3.1.1.5 | WP_019555856.1 | -
PLIPA2A141pp: Phospholipase A2 (phosphatidate, n-C14:1) (periplasm) | H2O + 1,2-ditetradec-7-enoyl-sn-glycerol 3-phosphate → 1-tetradec-7-enoyl-sn-glycerol 3-phosphate + H+ + Tetradecenoate (n-C14:1) | periplasm | 3.1.1.4 | WP_019557332.1 | -
LPLIPAL1A141pp: Lysophospholipase L1 (2-acylglycerophosphotidate, n-C14:1) (periplasm) | 1-tetradec-7-enoyl-sn-glycerol 3-phosphate + H2O → Glycerol 3-phosphate + H+ + Tetradecenoate (n-C14:1) | periplasm | 3.1.1.5 | WP_019555856.1 | -
PLIPA2A160pp: Phospholipase A2 (phosphatidate, n-C16:0) (periplasm) | H2O + 1,2-dihexadecanoyl-sn-glycerol 3-phosphate → 1-hexadecanoyl-sn-glycerol 3-phosphate + H+ + Hexadecanoate (n-C16:0) | periplasm | 3.1.1.4 | WP_019557332.1 | -
LPLIPAL1A160pp: Lysophospholipase L1 (2-acylglycerophosphotidate, n-C16:0) (periplasm) | 1-hexadecanoyl-sn-glycerol 3-phosphate + H2O → Glycerol 3-phosphate + H+ + Hexadecanoate (n-C16:0) | periplasm | 3.1.1.5 | WP_019555856.1 | -
PLIPA2A161pp: Phospholipase A2 (phosphatidate, n-C16:1) (periplasm) | H2O + 1,2-dihexadec-9-enoyl-sn-glycerol 3-phosphate → 1-hexadec-9-enoyl-sn-glycerol 3-phosphate + H+ + Hexadecenoate (n-C16:1) | periplasm | - | WP_019557332.1 | -
LPLIPAL1A161pp: Lysophospholipase L1 (2-acylglycerophosphotidate, n-C16:1) (periplasm) | 1-hexadec-9-enoyl-sn-glycerol 3-phosphate + H2O → Glycerol 3-phosphate + H+ + Hexadecenoate (n-C16:1) | periplasm | - | WP_019555856.1 | -
PLIPA2A180pp: Phospholipase A2 (phosphatidate, n-C18:0) (periplasm) | H2O + 1,2-dioctadecanoyl-sn-glycerol 3-phosphate → 1-octadecanoyl-sn-glycerol 3-phosphate + H+ + Octadecanoate (n-C18:0) | periplasm | 3.1.1.4 | WP_019557332.1 | -
LPLIPAL1A180pp: Lysophospholipase L1 (2-acylglycerophosphotidate, n-C18:0) (periplasm) | 1-octadecanoyl-sn-glycerol 3-phosphate + H2O → Glycerol 3-phosphate + H+ + Octadecanoate (n-C18:0) | periplasm | 3.1.1.5 | WP_019555856.1 | -
PLIPA2A181pp: Phospholipase A2 (phosphatidate, n-C18:1) (periplasm) | H2O + 1,2-dioctadec-11-enoyl-sn-glycerol 3-phosphate → 1-octadec-11-enoyl-sn-glycerol 3-phosphate + H+ + Octadecenoate (n-C18:1) | periplasm | - | WP_019557332.1 | -
LPLIPAL1A181pp: Lysophospholipase L1 (2-acylglycerophosphotidate, n-C18:1) (periplasm) | 1-octadec-11-enoyl-sn-glycerol 3-phosphate + H2O → Glycerol 3-phosphate + H+ + Octadecenoate (n-C18:1) | periplasm | - | WP_019555856.1 | -
PLIPA2E120pp: Phospholipase A2 (phosphatidylethanolamine, n-C12:0) (periplasm) | H2O + Phosphatidylethanolamine (didodecanoyl, n-C12:0) → 1-Acyl-sn-glycero-3-phosphoethanolamine (n-C12:0) + Dodecanoate (n-C12:0) + H+ | periplasm | - | WP_019557332.1 | -
LPLIPAL1E120pp: Lysophospholipase L1 (2-acylglycerophosphoethanolamine, n-C12:0) (periplasm) | 1-Acyl-sn-glycero-3-phosphoethanolamine (n-C12:0) + H2O → Dodecanoate (n-C12:0) + Sn-Glycero-3-phosphoethanolamine + H+ | periplasm | - | WP_019555856.1 | -
PLIPA2E140pp: Phospholipase A2 (phosphatidylethanolamine, n-C14:0) (periplasm) | H2O + Phosphatidylethanolamine (ditetradecanoyl, n-C14:0) → 1-Acyl-sn-glycero-3-phosphoethanolamine (n-C14:0) + H+ + Tetradecanoate (n-C14:0) | periplasm | - | WP_019557332.1 | -
LPLIPAL1E140pp: Lysophospholipase L1 (2-acylglycerophosphoethanolamine, n-C14:0) (periplasm) | 1-Acyl-sn-glycero-3-phosphoethanolamine (n-C14:0) + H2O → Sn-Glycero-3-phosphoethanolamine + H+ + Tetradecanoate (n-C14:0) | periplasm | - | WP_019555856.1 | -
PLIPA2E141pp: Phospholipase A2 (phosphatidylethanolamine, n-C14:1) (periplasm) | H2O + Phosphatidylethanolamine (ditetradec-7-enoyl, n-C14:1) → 1-Acyl-sn-glycero-3-phosphoethanolamine (n-C14:1) + H+ + Tetradecenoate (n-C14:1) | periplasm | - | WP_019557332.1 | -
LPLIPAL1E141pp: Lysophospholipase L1 (2-acylglycerophosphoethanolamine, n-C14:1) (periplasm) | 1-Acyl-sn-glycero-3-phosphoethanolamine (n-C14:1) + H2O → Sn-Glycero-3-phosphoethanolamine + H+ + Tetradecenoate (n-C14:1) | periplasm | - | WP_019555856.1 | -
PLIPA2E160pp: Phospholipase A2 (phosphatidylethanolamine, n-C16:0) (periplasm) | H2O + Phosphatidylethanolamine (dihexadecanoyl, n-C16:0) → 1-Acyl-sn-glycero-3-phosphoethanolamine (n-C16:0) + H+ + Hexadecanoate (n-C16:0) | periplasm | - | WP_019557332.1 | -
LPLIPAL1E160pp: Lysophospholipase L1 (2-acylglycerophosphoethanolamine, n-C16:0) (periplasm) | 1-Acyl-sn-glycero-3-phosphoethanolamine (n-C16:0) + H2O → Sn-Glycero-3-phosphoethanolamine + H+ + Hexadecanoate (n-C16:0) | periplasm | - | WP_019555856.1 | -
PLIPA2E161pp: Phospholipase A2 (phosphatidylethanolamine, n-C16:1) (periplasm) | H2O + Phosphatidylethanolamine (dihexadec-9enoyl, n-C16:1) → 1-Acyl-sn-glycero-3-phosphoethanolamine (n-C16:1) + H+ + Hexadecenoate (n-C16:1) | periplasm | - | WP_019557332.1 | -
LPLIPAL1E161pp: Lysophospholipase L1 (2-acylglycerophosphoethanolamine, n-C16:1) (periplasm) | 1-Acyl-sn-glycero-3-phosphoethanolamine (n-C16:1) + H2O → Sn-Glycero-3-phosphoethanolamine + H+ + Hexadecenoate (n-C16:1) | periplasm | - | WP_019555856.1 | -
PLIPA2E180pp: Phospholipase A2 (phosphatidylethanolamine, n-C18:0) (periplasm) | H2O + Phosphatidylethanolamine (dioctadecanoyl, n-C18:0) → 1-Acyl-sn-glycero-3-phosphoethanolamine (n-C18:0) + H+ + Octadecanoate (n-C18:0) | periplasm | - | WP_019557332.1 | -
LPLIPAL1E180pp: Lysophospholipase L1 (2-acylglycerophosphoethanolamine, n-C18:0) (periplasm) | 1-Acyl-sn-glycero-3-phosphoethanolamine (n-C18:0) + H2O → Sn-Glycero-3-phosphoethanolamine + H+ + Octadecanoate (n-C18:0) | periplasm | - | WP_019555856.1 | -
PLIPA2E181pp: Phospholipase A2 (phosphatidylethanolamine, n-C18:1) (periplasm) | H2O + Phosphatidylethanolamine (dioctadec-11-enoyl, n-C18:1) → 1-Acyl-sn-glycero-3-phosphoethanolamine (n-C18:1) + H+ + Octadecenoate (n-C18:1) | periplasm | - | WP_019557332.1 | -
LPLIPAL1E181pp: Lysophospholipase L1 (2-acylglycerophosphoethanolamine, n-C18:1) (periplasm) | 1-Acyl-sn-glycero-3-phosphoethanolamine (n-C18:1) + H2O → Sn-Glycero-3-phosphoethanolamine + H+ + Octadecenoate (n-C18:1) | periplasm | - | WP_019555856.1 | -

Genes: WP_019557788.1, WP_019557789.1, WP_019556661.1, WP_019556657.1, WP_019556008.1, WP_019557040.1, WP_019557602.1, WP_019556195.1, WP_019557347.1, WP_019556504.1, WP_019555856.1, WP_019556352.1, WP_019556557.1, WP_019557332.1, WP_019556364.1, WP_019555814.1